Hydrogen sulfide biosynthesis in Bacillus swezeyi

Class: Sulfur metabolism. Proteins placed by automatic annotation (unreviewed entries).

Sub-pathway: sulfite from sulfate
Step 1 of 3: sulfate adenylyltransferase (EC 2.7.7.4). Genes: sat (BW143_04735, A0A1R1QUN7), sat (BW143_14415, A0A1R1RYJ1)
  sulfate + ATP + H(+) = adenosine 5'-phosphosulfate + diphosphate [RHEA:18133]
Step 2 of 3: adenylyl-sulfate kinase (EC 2.7.1.25). Genes: cysC (BW143_14410, A0A1R1QH99), cysC (BW143_04730, A0A1R1QUK9)
  adenosine 5'-phosphosulfate + ATP = 3'-phosphoadenylyl sulfate + ADP + H(+) [RHEA:24152]

Sub-pathway: hydrogen sulfide from sulfite (NADPH route)
Step 1 of 1: assimilatory sulfite reductase (NADPH) (EC 1.8.1.2). Genes: cysI (BW143_16010, A0A1R1RQ69)
  hydrogen sulfide + 3 NADP(+) + 3 H2O = sulfite + 3 NADPH + 4 H(+) [RHEA:13801]
